Tetrahydrofolate interconversion in Mycobacterium shimoidei

Class: One-carbon metabolism. Proteins placed by automatic annotation (unreviewed entries).

Member: glycine hydroxymethyltransferase (EC 2.1.2.1). Genes: glyA (MSP7336_02218, A0A1E3T5I1)
  (6R)-5,10-methylene-5,6,7,8-tetrahydrofolate + glycine + H2O = (6S)-5,6,7,8-tetrahydrofolate + L-serine [RHEA:15481]
Member: methylenetetrahydrofolate dehydrogenase (NADP(+)) (EC 1.5.1.5); methenyltetrahydrofolate cyclohydrolase (EC 3.5.4.9). Genes: folD (MSP7336_00101, A0A1E3TJM1)
  (6R)-5,10-methylene-5,6,7,8-tetrahydrofolate + NADP(+) = (6R)-5,10-methenyltetrahydrofolate + NADPH [RHEA:22812]
  (6R)-5,10-methenyltetrahydrofolate + H2O = (6R)-10-formyltetrahydrofolate + H(+) [RHEA:23700]
